Lateral root initiation

Organism: Capsicum annuum
Source: Plant Reactome R-CAN-9030557; GO: lateral root development (GO:0048527)

Inferred computationally, by protein orthology, from the curated rice pathway; names of forms and residue numbers follow that pathway's proteins.

Parent pathway: Lateral root development

Steps (the source gives no order; links and order are inferred where one step's product is used by another):

Reaction 1: peptidyl-prolyl cis/trans isomerization of OsIAA11
Reaction: Homologues of OsIAA11 => Homologues of OsIAA11
Location: nucleoplasm
Catalysed by: CYP2:IAA11, peptidyl-prolyl cis-trans isomerase activity (EC 5.2.1.8)
Where:
  Homologues of OsIAA11 = any of LOC107875190, LOC107864636
  CYP2:IAA11 = complex of Ghost homologue of CYP2, Homologues of OsIAA11
Followed by: step 2

Reaction 2: Interaction of cis-trans OsIAA11 conformer with the TIR1
Reaction: IAA + Homologues of OsIAA11 + Homologues of TIR1 => TIR1:IAA:cis-trans OsIAA11
Location: nucleoplasm
Where:
  IAA = indole-3-acetic acid
  Homologues of TIR1 = any of T459_32911, T459_15914, T459_08369, LOC107875214, T459_35351, T459_15901, T459_15750, T459_34429
  TIR1:IAA:cis-trans OsIAA11 = complex of Homologues of TIR1, Homologues of OsIAA11, IAA
Followed by: step 3

Reaction 3: Ubiquitination and degradation of cis-trans OsIAA11 conformer
Inputs: TIR1:IAA:cis-trans OsIAA11
Location: nucleoplasm

Participating genes (10): LOC107864636, LOC107875190, LOC107875214, T459_08369, T459_15750, T459_15901, T459_15914, T459_32911, T459_34429, T459_35351